# Amino acid metabolism > biosynthesis > shikimate family > shikimate pathway > chorismate synthase

Organism: Sorghum bicolor
Source: MapMan bin assignment (PLAZA 5.0)

Genes assigned to this bin (1):
- LOC8054323 (chorismate synthase 2, chloroplastic)

Identifier: 4.1.5.1.6
Parent bin: Amino acid metabolism > biosynthesis > shikimate family > shikimate pathway
